# Redox homeostasis > ascorbate-based redox regulation > ascorbate metabolism

Organism: Zostera marina
Source: MapMan bin assignment (PLAZA 5.0)

Redox homeostasis > ascorbate-based redox regulation > ascorbate metabolism > L-galactose biosynthesis pathway (12):
Zosma01g35290 Zosma02g20670 Zosma02g22370 Zosma03g31340 Zosma04g05790 Zosma04g21070 Zosma05g10830 Zosma05g32370 Zosma05g32640 Zosma06g02760 Zosma06g22670 Zosma06g24100

Redox homeostasis > ascorbate-based redox regulation > ascorbate metabolism > L-gulose and D-gluconorate biosynthesis pathways (8):
Zosma06g01770, Zosma03g27700, Zosma06g24240, Zosma03g27690, Zosma06g24230, Zosma06g24310, Zosma06g24320, Zosma06g24540

Redox homeostasis > ascorbate-based redox regulation > ascorbate metabolism > ascorbate transporter (1):
- Zosma01g11010

Identifier: 10.5.6
Parent bin: Redox homeostasis > ascorbate-based redox regulation
Child terms with annotated genes: Redox homeostasis > ascorbate-based redox regulation > ascorbate metabolism > L-galactose biosynthesis pathway (12); Redox homeostasis > ascorbate-based redox regulation > ascorbate metabolism > L-gulose and D-gluconorate biosynthesis pathways (8); Redox homeostasis > ascorbate-based redox regulation > ascorbate metabolism > ascorbate transporter (1)
